A KEGG organism pathway
Organism: Bacillus siamensis (Prokaryotes > Bacteria > Bacilli > Bacillus)
Projected from a reference pathway through KEGG orthologs, so not all of it need apply to this organism.

## Reaction sequence 1
Step 1: Sulfur-carrier protein => Adenylyl-[sulfur-carrier protein]. Sulfur-carrier protein + ATP <=> Adenylyl-[sulfur-carrier protein] + Diphosphate (R07459, EC 2.7.7.73). Catalysed by sulfur carrier protein ThiS adenylyltransferase: CWD84_15885.
Step 2: Adenylyl-[sulfur-carrier protein] => Thiocarboxy-[sulfur-carrier protein]. [Enzyme]-S-sulfanylcysteine + Adenylyl-[sulfur-carrier protein] + Reduced acceptor <=> AMP + Thiocarboxy-[sulfur-carrier protein] + [Enzyme]-cysteine + Acceptor (R07461, EC 2.8.1.4). Catalysed by tRNA uracil 4-sulfurtransferase: CWD84_06195.
Step 3: New starting compound: Glycine => Iminoglycine. Glycine + Oxygen <=> Iminoglycine + Hydrogen peroxide (R07463, EC 1.4.3.19). Catalysed by glycine oxidase: thiO (CWD84_15900).
Step 4: 1-Deoxy-D-xylulose 5-phosphate + Iminoglycine + Thiocarboxy-[sulfur-carrier protein] => 2-[(2R,5Z)-2-Carboxy-4-methylthiazol-5(2H)-ylidene]ethyl phosphate. 1-Deoxy-D-xylulose 5-phosphate + Iminoglycine + Thiocarboxy-[sulfur-carrier protein] <=> 2-[(2R,5Z)-2-Carboxy-4-methylthiazol-5(2H)-ylidene]ethyl phosphate + Sulfur-carrier protein + 2 H2O (R10247, EC 2.8.1.10). Catalysed by thiazole synthase: CWD84_15890.
Step 5: 2-[(2R,5Z)-2-Carboxy-4-methylthiazol-5(2H)-ylidene]ethyl phosphate <=> 2-(2-Carboxy-4-methylthiazol-5-yl)ethyl phosphate (R09977, EC 5.3.99.10). Catalysed by thiazole tautomerase (transcriptional regulator TenI): CWD84_15905.
Step 6: New starting compound: Aminoimidazole ribotide => 4-Amino-2-methyl-5-(phosphooxymethyl)pyrimidine. Aminoimidazole ribotide + S-Adenosyl-L-methionine <=> 4-Amino-2-methyl-5-(phosphooxymethyl)pyrimidine + 5'-Deoxyadenosine + L-Methionine + Formate + CO (R03472, EC 4.1.99.17). Catalysed by phosphomethylpyrimidine synthase: CWD84_17285.
Step 7: 4-Amino-2-methyl-5-(phosphooxymethyl)pyrimidine => 4-Amino-5-hydroxymethyl-2-methylpyrimidine diphosphate. ATP + 4-Amino-2-methyl-5-(phosphooxymethyl)pyrimidine <=> ADP + 4-Amino-5-hydroxymethyl-2-methylpyrimidine diphosphate (R04509, EC 2.7.4.7). Catalysed by hydroxymethylpyrimidine/phosphomethylpyrimidine kinase: thiD (CWD84_15880).
Step 8: 4-Amino-5-hydroxymethyl-2-methylpyrimidine diphosphate + 2-(2-Carboxy-4-methylthiazol-5-yl)ethyl phosphate => Thiamin monophosphate. 4-Amino-5-hydroxymethyl-2-methylpyrimidine diphosphate + 2-(2-Carboxy-4-methylthiazol-5-yl)ethyl phosphate <=> Thiamin monophosphate + Diphosphate + CO2 (R10712, EC 2.5.1.3). Catalysed by thiamine-phosphate pyrophosphorylase: CWD84_01385.
Step 9: Thiamin monophosphate => Thiamin diphosphate. ATP + Thiamin monophosphate <=> ADP + Thiamin diphosphate (R00617, EC 2.7.4.16). Catalysed by thiamine-monophosphate kinase: CWD84_18880.

## Reaction sequence 2
Step 1: 5-(2-Hydroxyethyl)-4-methylthiazole => 4-Methyl-5-(2-phosphooxyethyl)thiazole. ATP + 5-(2-Hydroxyethyl)-4-methylthiazole <=> ADP + 4-Methyl-5-(2-phosphooxyethyl)thiazole (R04448, EC 2.7.1.50). Catalysed by hydroxyethylthiazole kinase: CWD84_01380.
Step 2: New starting compound: 4-Amino-5-hydroxymethyl-2-methylpyrimidine => 4-Amino-2-methyl-5-(phosphooxymethyl)pyrimidine. ATP + 4-Amino-5-hydroxymethyl-2-methylpyrimidine <=> ADP + 4-Amino-2-methyl-5-(phosphooxymethyl)pyrimidine (R03471, EC 2.7.1.49). Catalysed by hydroxymethylpyrimidine/phosphomethylpyrimidine kinase: thiD.
Step 3: 4-Amino-2-methyl-5-(phosphooxymethyl)pyrimidine => 4-Amino-5-hydroxymethyl-2-methylpyrimidine diphosphate. Reaction R04509 (thiD), as in step 7 of reaction sequence 1.
Step 4: 4-Amino-5-hydroxymethyl-2-methylpyrimidine diphosphate + 4-Methyl-5-(2-phosphooxyethyl)thiazole => Thiamin monophosphate. 4-Amino-5-hydroxymethyl-2-methylpyrimidine diphosphate + 4-Methyl-5-(2-phosphooxyethyl)thiazole <=> Diphosphate + Thiamin monophosphate (R03223, EC 2.5.1.3). Catalysed by thiamine-phosphate pyrophosphorylase: CWD84_01385.

## Further reactions
  Thiamin monophosphate => Thiamine. Thiamin monophosphate + H2O <=> Thiamine + Orthophosphate (R02135, EC 3.1.3.1, 3.1.3.100). Catalysed by alkaline phosphatase: CWD84_16935; ribosome biogenesis GTPase / thiamine phosphate phosphatase: rsgA (CWD84_13420).
  Thiamine => Thiamin diphosphate. ATP + Thiamine <=> AMP + Thiamin diphosphate (R00619, EC 2.7.6.2). Catalysed by thiamine pyrophosphokinase: CWD84_13410.
  Thiamin diphosphate => Thiamin monophosphate. Thiamin diphosphate + H2O <=> Thiamin monophosphate + Orthophosphate (R00615, EC 3.6.1.-). Catalysed by ribosome biogenesis GTPase / thiamine phosphate phosphatase: rsgA.
  Thiamin diphosphate => Thiamin triphosphate. Thiamin diphosphate + ADP <=> Thiamin triphosphate + AMP (R11319, EC 2.7.4.3). Catalysed by adenylate kinase: CWD84_21140.
  Thiamine => 4-Amino-5-hydroxymethyl-2-methylpyrimidine + 5-(2-Hydroxyethyl)-4-methylthiazole. Thiamine + H2O <=> 4-Amino-5-hydroxymethyl-2-methylpyrimidine + 5-(2-Hydroxyethyl)-4-methylthiazole + H+ (R02133, EC 3.5.99.2). Catalysed by thiaminase (transcriptional activator TenA): tenA (CWD84_15910).
  N-Formyl-4-amino-5-aminomethyl-2-methylpyrimidine => 4-Amino-5-aminomethyl-2-methylpyrimidine. N-Formyl-4-amino-5-aminomethyl-2-methylpyrimidine + H2O <=> 4-Amino-5-aminomethyl-2-methylpyrimidine + Formate (R11313, EC 3.5.1.-). Catalysed by formylaminopyrimidine deformylase: CWD84_13645.
  4-Amino-5-aminomethyl-2-methylpyrimidine => 4-Amino-5-hydroxymethyl-2-methylpyrimidine. 4-Amino-5-aminomethyl-2-methylpyrimidine + H2O <=> 4-Amino-5-hydroxymethyl-2-methylpyrimidine + Ammonia (R09993, EC 3.5.99.2). Catalysed by thiaminase (transcriptional activator TenA): tenA.
  D-Glyceraldehyde 3-phosphate + Pyruvate => 1-Deoxy-D-xylulose 5-phosphate. Pyruvate + D-Glyceraldehyde 3-phosphate <=> 1-Deoxy-D-xylulose 5-phosphate + CO2 (R05636, EC 2.2.1.7). Catalysed by 1-deoxy-D-xylulose-5-phosphate synthase: CWD84_09645.
  [Enzyme]-cysteine + L-Cysteine => [Enzyme]-S-sulfanylcysteine. [Enzyme]-cysteine + L-Cysteine <=> [Enzyme]-S-sulfanylcysteine + L-Alanine (R07460, EC 2.8.1.7). Catalysed by cysteine desulfurase: CWD84_06190, CWD84_07010, CWD84_07165.

## Compounds on the reference map, across all species
NAD+; Pyridoxal phosphate; Pyruvate; Glycine; Thiamin diphosphate; L-Tyrosine; L-Cysteine; D-Glyceraldehyde 3-phosphate; Thiamine; Thiamin monophosphate; 4-Amino-5-hydroxymethyl-2-methylpyrimidine; Thiamine acetic acid; Thiamin triphosphate; Aminoimidazole ribotide; 5-(2-Hydroxyethyl)-4-methylthiazole; 4-Methyl-5-(2-phosphooxyethyl)thiazole; 4-Amino-2-methyl-5-(phosphooxymethyl)pyrimidine; 4-Amino-5-hydroxymethyl-2-methylpyrimidine diphosphate; Thiamine aldehyde; 1-Deoxy-D-xylulose 5-phosphate; Iminoglycine; Sulfur-carrier protein; [Enzyme]-cysteine; [Enzyme]-S-sulfanylcysteine; Adenylyl-[sulfur-carrier protein]; Thiocarboxy-[sulfur-carrier protein]; N-Formyl-4-amino-5-aminomethyl-2-methylpyrimidine; 2-[(2R,5Z)-2-Carboxy-4-methylthiazol-5(2H)-ylidene]ethyl phosphate; 2-(2-Carboxy-4-methylthiazol-5-yl)ethyl phosphate; 4-Amino-5-aminomethyl-2-methylpyrimidine; ADP-5-ethyl-4-methylthiazole-2-carboxylate

This pathway is Thiamine metabolism - Bacillus siamensis.
KEGG pathway bsia00730
Class: Metabolism > Metabolism of cofactors and vitamins

## Modules complete in this genome
  Thiamine salvage pathway, HMP/HET => TMP (M00899)
  Thiamine biosynthesis, prokaryotes, AIR (+ DXP/glycine) => TMP/TPP (M00895)

## Related pathways
  Glycolysis / Gluconeogenesis; Purine metabolism; Glycine, serine and threonine metabolism; Cysteine and methionine metabolism; Phenylalanine, tyrosine and tryptophan biosynthesis; Vitamin B6 metabolism
